# Phytohormone action > strigolactone

Organism: Oryza sativa ssp. japonica
Source: MapMan bin assignment (PLAZA 5.0)

Phytohormone action > strigolactone > biosynthesis (8):
LOC4326929, LOC4341325, LOC4326792, LOC4336591, SLB2, LOC4327933, LOC4328761, LOC4326177

Phytohormone action > strigolactone > perception and signal transduction (8):
- LOC4345082 (protein SMAX1-like)
- LOC9270601 (protein SMAX1-LIKE 5)
- LOC4351252 (protein DWARF 53-LIKE-like)
- LOC4349543 (Protein DWARF 53)
- LOC9272469 (F-box/LRR-repeat MAX2 homolog)
- LOC4330965 (protein SMAX1-like)
- LOC4342039 (F-box/kelch-repeat protein SKIP25)
- LOC4331983 (strigolactone esterase D14-like)

Identifier: 11.9
Parent bin: Phytohormone action
Child terms with annotated genes: Phytohormone action > strigolactone > biosynthesis (8); Phytohormone action > strigolactone > perception and signal transduction (8)
